A KEGG organism pathway
Organism: Bombus vancouverensis nearcticus (Eukaryotes > Animals > Insects > Hymenoptera)
Projected from a reference pathway through KEGG orthologs, so not all of it need apply to this organism.

[Interactions and regulation (reference wiring, genes placed by orthology)]
* Cubn binds 117162217 [AMN].
* Cyanocobalamin/Methylcobalamin/Cobamide coenzyme binds Cubn.

[Genes]
* Cubn (117157997): cubilin [K14616]
* 117162217: protein amnionless-like [K18259]
* MRP (117157375): multidrug resistance-associated protein 1 isoform X1 [K05665; EC 7.6.2.3]

This pathway is Vitamin digestion and absorption - Bombus vancouverensis nearcticus.
KEGG pathway bvan04977
Class: Organismal Systems > Digestive system
